1-deoxy-D-xylulose 5-phosphate biosynthesis in Bradyrhizobium daqingense

Class: Metabolic intermediate biosynthesis. Proteins placed by automatic annotation (unreviewed entries).

Sub-pathway: 1-deoxy-D-xylulose 5-phosphate from D-glyceraldehyde 3-phosphate and pyruvate
Step 1 of 1: 1-deoxy-D-xylulose-5-phosphate synthase (EC 2.2.1.7). Genes: dxs (IQ17_06537, A0A562KK47)
  D-glyceraldehyde 3-phosphate + pyruvate + H(+) = 1-deoxy-D-xylulose 5-phosphate + CO2 [RHEA:12605]
